# RNA biosynthesis > RNA polymerase II-dependent transcription > transcription elongation > ELONGATOR transcription elongation complex > component ELP5

Organism: Brachypodium distachyon
Source: MapMan bin assignment (PLAZA 5.0)

Genes assigned to this bin (1):
- LOC100828128 (elongator complex protein 5)

Identifier: 15.3.5.2.5
Parent bin: RNA biosynthesis > RNA polymerase II-dependent transcription > transcription elongation > ELONGATOR transcription elongation complex
